# alpha-Linolenic acid metabolism - Geobacillus subterraneus
KEGG pathway gsr00592
Organism: Geobacillus subterraneus (Prokaryotes > Bacteria > Bacilli > Geobacillus)
Derived from the reference map by orthology, which does not show that the pathway is active here.
Class: Metabolism > Lipid metabolism

Reactions:
- 3-Oxo-OPC8-CoA => OPC6-CoA. OPC6-CoA + Acetyl-CoA <=> CoA + 3-Oxo-OPC8-CoA (R07891, EC 2.3.1.16). Catalysed by acetyl-CoA acyltransferase: GS3922_01160, GS3922_02365, GS3922_09910.
- 3-Oxo-OPC6-CoA => OPC4-CoA. OPC4-CoA + Acetyl-CoA <=> CoA + 3-Oxo-OPC6-CoA (R07895, EC 2.3.1.16). Catalysed by acetyl-CoA acyltransferase: GS3922_01160, GS3922_02365, GS3922_09910.
- 3-Oxo-OPC4-CoA => (+)-7-Isojasmonic acid CoA. (+)-7-Isojasmonic acid CoA + Acetyl-CoA <=> CoA + 3-Oxo-OPC4-CoA (R07899, EC 2.3.1.16). Catalysed by acetyl-CoA acyltransferase: GS3922_01160, GS3922_02365, GS3922_09910.
